Monobactam biosynthesis - Xiashengella succiniciproducens
KEGG pathway alkq00261
Organism: Xiashengella succiniciproducens (Prokaryotes > Bacteria > Bacteroidota > Xiashengella)
Projected from a reference pathway through KEGG orthologs, so not all of it need apply to this organism.
Class: Metabolism > Biosynthesis of other secondary metabolites

Monobactams are beta-lactam antibiotics containing a monocyclic beta-lactam nucleus, which is structurally different from penicillin and cephalosporin core structures with another fused ring. This diagram shows biosynthesis of nocardicin A, a naturally occurring monobactam, via the pentapeptide formed by condensation of L-4-hydroxyphenylglycine (L-pHPG), L-arginine and L-serine. Other naturally occurring monobactams are also shown but the biosynthetic pathway is not yet fully characterized. Sulfazecin and other 3-aminomonobactamic acid derivatives are derived from serine or threonine, and tabtoxinine-beta-lactam is a phytotoxin. Aztreonam, a synthetic monobactam originally isolated as SQ 26,180 from Chromobacterium violaceum, is the first clinically used monobactam.

## Reactions
L-Aspartate => 4-Phospho-L-aspartate. ATP + L-Aspartate <=> ADP + 4-Phospho-L-aspartate (R00480, EC 2.7.2.4). Catalysed by aspartate kinase: M9189_02300, M9189_03545; bifunctional aspartokinase / homoserine dehydrogenase 1: thrA (M9189_08275).
Sulfate => Adenylyl sulfate. ATP + Sulfate <=> Diphosphate + Adenylyl sulfate (R00529, EC 2.7.7.4). Catalysed by sulfate adenylyltransferase subunit 1: cysN (M9189_08725); sulfate adenylyltransferase subunit 2: cysD (M9189_08730).
Pyruvate + L-Aspartate 4-semialdehyde => (2S,4S)-4-Hydroxy-2,3,4,5-tetrahydrodipicolinate. L-Aspartate 4-semialdehyde + Pyruvate <=> (2S,4S)-4-Hydroxy-2,3,4,5-tetrahydrodipicolinate + H2O (R10147, EC 4.3.3.7). Catalysed by 4-hydroxy-tetrahydrodipicolinate synthase: dapA (M9189_04045).
(2S,4S)-4-Hydroxy-2,3,4,5-tetrahydrodipicolinate => 2,3,4,5-Tetrahydrodipicolinate. 2,3,4,5-Tetrahydrodipicolinate + NAD+ + H2O <=> (2S,4S)-4-Hydroxy-2,3,4,5-tetrahydrodipicolinate + NADH + H+ (R04198, EC 1.17.1.8). Catalysed by 4-hydroxy-tetrahydrodipicolinate reductase: dapB (M9189_08115).
(2S,4S)-4-Hydroxy-2,3,4,5-tetrahydrodipicolinate => 2,3,4,5-Tetrahydrodipicolinate. 2,3,4,5-Tetrahydrodipicolinate + NADP+ + H2O <=> (2S,4S)-4-Hydroxy-2,3,4,5-tetrahydrodipicolinate + NADPH + H+ (R04199, EC 1.17.1.8). Catalysed by 4-hydroxy-tetrahydrodipicolinate reductase: dapB.

## Other genes on the map
M9189_12550: aspartate-semialdehyde dehydrogenase [K00133; EC 1.2.1.11]
